Organism: Triticum dicoccoides
Source: MapMan bin assignment (PLAZA 5.0)

Genes assigned to this bin (1):
- TRIDC5AG032410

MapMan bin: Cell cycle organisation > cytokinesis > phragmoplast disassembly > NACK-PQR signalling pathway > MAPKK-kinase (NPK/ANP)
Identifier: 13.4.4.1.2
Parent bin: Cell cycle organisation > cytokinesis > phragmoplast disassembly > NACK-PQR signalling pathway
